MapMan bin: Phytohormone action > cytokinin > perception and signal transduction
Species: Salvia bowleyana
Database: MapMan bin assignment (PLAZA 5.0)
Identifier: 11.4.2
Parent bin: Phytohormone action > cytokinin
Child terms with annotated genes: Phytohormone action > cytokinin > perception and signal transduction > receptor protein (AHK) (2); Phytohormone action > cytokinin > perception and signal transduction > signal transducer (AHP) (8); Phytohormone action > cytokinin > perception and signal transduction > signalling pathway activator (CKI1) (3); Phytohormone action > cytokinin > perception and signal transduction > B-type ARR response activator (10); Phytohormone action > cytokinin > perception and signal transduction > A-type ARR response negative regulator (10)

Phytohormone action > cytokinin > perception and signal transduction > receptor protein (AHK) (2):
SalBow2G1686, SalBow8G1762

Phytohormone action > cytokinin > perception and signal transduction > signal transducer (AHP) (8):
SalBow2G2709, SalBow2G3566, SalBow4G2633, SalBow4G2889, SalBow5G1431, SalBow5G4503, SalBow5G4889, SalBow6G4026

Phytohormone action > cytokinin > perception and signal transduction > signalling pathway activator (CKI1) (3):
SalBow6G5268, SalBow7G1647, SalBow7G4121

Phytohormone action > cytokinin > perception and signal transduction > B-type ARR response activator (10):
SalBow8G5050, SalBow8G3964, SalBow5G5635, SalBow2G3592, SalBow1G6241, SalBow8G3787, SalBow2G1838, SalBow2G0052, SalBow1G0878, SalBow4G1616

Phytohormone action > cytokinin > perception and signal transduction > A-type ARR response negative regulator (10):
- SalBow5G2264
- SalBow2G1449
- SalBow2G0894
- SalBow1G1011
- SalBow5G3354
- SalBow1G8014
- SalBow6G1000
- SalBow6G6005
- SalBow5G1278
- SalBow5G1514
